Arginine and proline metabolism - Pseudopedobacter saltans
KEGG pathway psn00330
Organism: Pseudopedobacter saltans (Prokaryotes > Bacteria > Bacteroidota > Pseudopedobacter)
Projected from a reference pathway through KEGG orthologs, so not all of it need apply to this organism.
Class: Metabolism > Amino acid metabolism

[Proline biosynthesis, glutamate => proline (module M00015, complete in this genome)]
Step 1: L-Glutamate => L-Glutamyl 5-phosphate. ATP + L-Glutamate <=> ADP + L-Glutamyl 5-phosphate (R00239, EC 2.7.2.11). Catalysed by glutamate 5-kinase: Pedsa_0763.
Step 2: L-Glutamyl 5-phosphate => L-Glutamate 5-semialdehyde. L-Glutamate 5-semialdehyde + Orthophosphate + NADP+ <=> L-Glutamyl 5-phosphate + NADPH + H+ (R03313, EC 1.2.1.41). Catalysed by glutamate-5-semialdehyde dehydrogenase: Pedsa_0764.
Step 3: L-Glutamate 5-semialdehyde <=> (S)-1-Pyrroline-5-carboxylate. L-Glutamate 5-semialdehyde <=> (S)-1-Pyrroline-5-carboxylate + H2O (R03314). Non-enzymatic.
Step 4: (S)-1-Pyrroline-5-carboxylate <=> L-Proline. L-Proline + NADP+ <=> (S)-1-Pyrroline-5-carboxylate + NADPH + H+ (R01251, EC 1.5.1.2). Catalysed by pyrroline-5-carboxylate reductase: Pedsa_3194.

[Further reactions]
L-Arginine => Agmatine. L-Arginine <=> Agmatine + CO2 (R00566, EC 4.1.1.19). Catalysed by arginine decarboxylase: Pedsa_0766.
(S)-1-Pyrroline-5-carboxylate <=> L-Proline. L-Proline + NAD+ <=> (S)-1-Pyrroline-5-carboxylate + NADH + H+ (R01248, EC 1.5.1.2). Catalysed by pyrroline-5-carboxylate reductase: Pedsa_3194.
Agmatine => N-Carbamoylputrescine. Agmatine + H2O <=> N-Carbamoylputrescine + Ammonia (R01416, EC 3.5.3.12). Catalysed by agmatine deiminase: Pedsa_1927.
N-Carbamoylputrescine => Putrescine. N-Carbamoylputrescine + H2O <=> Putrescine + CO2 + Ammonia (R01152, EC 3.5.1.53). Catalysed by N-carbamoylputrescine amidase: Pedsa_1929.
Putrescine => N-Acetylputrescine. Acetyl-CoA + Putrescine <=> CoA + N-Acetylputrescine (R01154, EC 2.3.1.57). Catalysed by diamine N-acetyltransferase: Pedsa_0823.
L-1-Pyrroline-3-hydroxy-5-carboxylate => Hydroxyproline. Hydroxyproline + NAD+ <=> L-1-Pyrroline-3-hydroxy-5-carboxylate + NADH + H+ (R03291, EC 1.5.1.2). Catalysed by pyrroline-5-carboxylate reductase: Pedsa_3194.
L-1-Pyrroline-3-hydroxy-5-carboxylate => Hydroxyproline. Hydroxyproline + NADP+ <=> L-1-Pyrroline-3-hydroxy-5-carboxylate + NADPH + H+ (R03293, EC 1.5.1.2). Catalysed by pyrroline-5-carboxylate reductase: Pedsa_3194.
L-erythro-4-Hydroxyglutamate => (4R)-4-Hydroxy-2-oxoglutarate. L-erythro-4-Hydroxyglutamate + 2-Oxoglutarate <=> (4R)-4-Hydroxy-2-oxoglutarate + L-Glutamate (R05052, EC 2.6.1.1). Catalysed by aspartate aminotransferase: Pedsa_0759, Pedsa_3198, Pedsa_R0032.
Peptide => L-Proline. Peptide + H2O <=> L-Proline + Peptide (R00135, EC 3.4.11.5). Catalysed by proline iminopeptidase: Pedsa_2239.

[Modules complete in this genome]
Proline biosynthesis, glutamate => proline (M00015)
